4 hydroxyphenylacetate catabolism in Roseovarius tolerans DSM 11457
Subsystem of EMBL GEMs Roseovarius tolerans DSM 11457, a genome-scale metabolic model of Roseovarius tolerans DSM 11457. It holds 7 reactions and 3 genes.
The model file names no subsystems; reactions are grouped by the subsystem or pathway that their identifiers have in BiGG, VMH, KEGG or MetaCyc, so a group may be only a fragment of its pathway.

reaction | equation | compartment | EC | gene rule | PMID
HPA3MO: 4 hydroxyphenylacetate 3 monooxygenase nadh | H+ + Nicotinamide adenine dinucleotide - reduced + O2 + 4-Hydroxyphenylacetate => H2O + Nicotinamide adenine dinucleotide + 3-4-Dihydroxyphenylacetate | cytosol | 1.14.14.9 | WP_074787955.1 | -
DHPDO: 3 4 dihydroxyphenylacetate 2 3 dioxygenase | O2 + 3-4-Dihydroxyphenylacetate => H+ + 2-Hydroxy-5-carboxymethylmuconate-Semialdehyde | cytosol | 1.13.11.15 | - | -
CMCMSAD: 4 carboxy 2 hydroxymuconate 6 semialdehyde dehydrogenase | H2O + Nicotinamide adenine dinucleotide + 2-Hydroxy-5-carboxymethylmuconate-Semialdehyde => 2 H+ + Nicotinamide adenine dinucleotide - reduced + 5-Carboxymethyl-2-hydroxymuconate | cytosol | 1.2.1.60 | - | -
CMHMI: 5 carboxymethyl 2 hydroxymuconate delta isomerase | 5-Carboxymethyl-2-hydroxymuconate => 5-Carboxy-2-oxohept-3-enedioate | cytosol | 5.3.3.10 | - | -
OPTCCL: 5 carboxy 2 oxohept 3 enedioate decarboxylation | H+ + 5-Carboxy-2-oxohept-3-enedioate => CO2 + 2-Hydroxyhepta-2-4-dienedioate | cytosol | - | WP_074786609.1 | -
2HH24DDH: 2hh24dd hydratase | H2O + 2-Hydroxyhepta-2-4-dienedioate => 4-Hydroxy-2-ketopimelate | cytosol | - | - | -
4H2KPILY: 4h2kpi Lyase | 4-Hydroxy-2-ketopimelate => Pyruvate + Succinic semialdehyde | cytosol | 4.1.2.52 | WP_074785503.1 | -

Genes: WP_074785503.1, WP_074787955.1, WP_074786609.1